Organism: Cajanus cajan. Proteins placed by automatic annotation (unreviewed entries).

Member: aldose 1-epimerase (EC 5.1.3.3). Genes: KK1_001732 (A0A151SL31), KK1_011727 (A0A151TEL1), KK1_008485 (A0A151TQQ3)
  alpha-D-glucose = beta-D-glucose [RHEA:10264]
Member: hexokinase (EC 2.7.1.1). Genes: KK1_023826 (A0A151TKA3)
  a D-hexose + ATP = a D-hexose 6-phosphate + ADP + H(+) [RHEA:22740]
  D-fructose + ATP = D-fructose 6-phosphate + ADP + H(+) [RHEA:16125]
Other members. Genes: KK1_000309 (A0A151SHA5), KK1_015867 (A0A151T2X4), KK1_021674 (A0A151TLZ3), KK1_007563 (A0A151U6F4)

Pathway: hexose metabolism (carbohydrate metabolism) in Cajanus cajan.
